Redox homeostasis > ascorbate-based redox regulation > ascorbate metabolism > L-galactose biosynthesis pathway > GDP-L-galactose phosphorylase (VTC2/5)
Physcomitrium patens, MapMan bin assignment (MapMan store resource 542)

Identifier: 10.5.8.1.5
Parent bin: Redox homeostasis > ascorbate-based redox regulation > ascorbate metabolism > L-galactose biosynthesis pathway

Genes assigned to this bin (3):
- pp3c8_17430v3.1
- pp3c24_16040v3.1
- pp3c20_6430v3.1
